Carbohydrate-active enzymes of one genome, by CAZy family (locus or protein name [GenBank protein]).
Glycoside Hydrolases (GH) in 48 proteins; GlycosylTransferases (GT) in 34 proteins; Carbohydrate Esterases (CE) in 4 proteins; Auxiliary Activitys (AA) in 1 proteins; Carbohydrate-Binding Modules (CBM) in 15 proteins

GH1
  ABNP46_02530 [XBT54021.1]
  ABNP46_09475 [XBT55312.1]
  ABNP46_08935 [XBT55210.1]
  ABNP46_11805 [XBT51851.1]
GH2
  ABNP46_20115 [XBT53374.1]
  ABNP46_00740 (EbgA) [XBT53688.1]
GH3
  ABNP46_09495 [XBT55316.1]
  ABNP46_07675 [XBT54978.1]
GH9
  ABNP46_15100 [XBT52477.1]
GH13
  ABNP46_05775 [XBT54619.1]
  ABNP46_09070 [XBT55236.1]
  ABNP46_02495 (TreC) [XBT54014.1]
  ABNP46_19195 [XBT53206.1]
  ABNP46_03525 [XBT54200.1]
  ABNP46_05355 [XBT54542.1]
GH18+CBM5+CBM5
  ABNP46_04345 [XBT54354.1]
GH19
  ABNP46_08220 [XBT55077.1]
  ABNP46_08230 [XBT55079.1]
GH19+CBM5
  ABNP46_10675 [XBT51647.1]
GH20
  ABNP46_06470 [XBT54748.1]
  ABNP46_15115 [XBT52480.1]
GH23
  ABNP46_01505 [XBT53829.1]
  ABNP46_12130 (MltF) [XBT51910.1]
  ABNP46_05770 [XBT55552.1]
  ABNP46_02770 (MltC) [XBT54065.1]
  ABNP46_04265 [XBT55539.1]
  ABNP46_11585 [XBT51813.1]
  ABNP46_06620 [XBT54773.1]
GH23+CBM50
  ABNP46_06650 [XBT54779.1]
GH24
  ABNP46_12610 [XBT52004.1]
GH36
  ABNP46_08640 [XBT55155.1]
GH63
  ABNP46_15185 (YgjK) [XBT52494.1]
GH73
  ABNP46_13650 (FlgJ) [XBT52202.1]
GH77
  ABNP46_17425 (MalQ) [XBT52894.1]
GH84
  ABNP46_06220 [XBT54700.1]
GH102
  ABNP46_09795 (MltA) [XBT55368.1]
GH103
  ABNP46_15885 (MltB) [XBT52622.1]
  ABNP46_09695 [XBT55348.1]
  ABNP46_06530 (MltB) [XBT54758.1]
GH108
  ABNP46_11080 [XBT51726.1]
GHnc
  ABNP46_18000 [XBT55637.1]
  ABNP46_10010 (MltG) [XBT55409.1]
GT1
  ABNP46_03955 [XBT54278.1]
GT2
  ABNP46_05370 [XBT54545.1]
  ABNP46_16440 [XBT55628.1]
  ABNP46_17740 (PgaC) [XBT52942.1]
  ABNP46_07520 [XBT54949.1]
  ABNP46_07510 [XBT54947.1]
  ABNP46_13855 [XBT52241.1]
  ABNP46_20560 [XBT53458.1]
  ABNP46_13860 [XBT52242.1]
GT4
  ABNP46_20830 [XBT53507.1]
GT4+CE4
  ABNP46_20825 [XBT53506.1]
GT5
  ABNP46_02705 (GlgA) [XBT54052.1]
GT9
  ABNP46_20810 [XBT53503.1]
  ABNP46_20805 [XBT53502.1]
  ABNP46_20555 (WaaF) [XBT53457.1]
  ABNP46_00175 [XBT53594.1]
  ABNP46_20565 [XBT53459.1]
GT19
  ABNP46_05225 (LpxB) [XBT54517.1]
GT25
  ABNP46_20815 [XBT53504.1]
GT28
  ABNP46_02250 (MurG) [XBT53971.1]
GT30
  ABNP46_20550 (WaaA) [XBT53456.1]
GT35
  ABNP46_11485 [XBT51795.1]
GT51
  ABNP46_09665 (MtgA) [XBT55342.1]
  ABNP46_07305 (PbpC) [XBT54906.1]
  ABNP46_15590 [XBT52565.1]
  ABNP46_03795 (MrcB) [XBT54251.1]
GT56
  ABNP46_07530 [XBT54951.1]
GT104
  ABNP46_15740 (EarP) [XBT52594.1]
GT119
  ABNP46_02245 (FtsW) [XBT53970.1]
  ABNP46_15880 (RodA) [XBT52621.1]
GT121
  ABNP46_20820 [XBT53505.1]
GTnc
  ABNP46_13870 (fragment) [XBT52244.1]
  ABNP46_07470 (PseG) [XBT54939.1]
  ABNP46_05360 [XBT54543.1]
CE4+GH153
  ABNP46_17745 (PgaB) [XBT52943.1]
CE9
  ABNP46_06455 (NagA) [XBT54745.1]
CE11
  ABNP46_02275 (LpxC) [XBT53976.1]
AA10+CBM73
  ABNP46_17780 (GbpA) [XBT52950.1]
CBM34+GH13
  ABNP46_20355 (MalZ) [XBT53417.1]
CBM41+CBM48+GH13
  ABNP46_17670 (PulA) [XBT52928.1]
CBM48+GH13
  ABNP46_17420 (GlgB) [XBT52893.1]
  ABNP46_17415 (GlgX) [XBT52892.1]
CBM50
  ABNP46_04120 [XBT54311.1]
  ABNP46_00990 [XBT53737.1]
CBM50+CBM50
  ABNP46_03405 [XBT54181.1]
CBM73+GH18+CBM5
  ABNP46_16665 [XBT55630.1]
CBMnc
  ABNP46_18130 [XBT53011.1]

Together, these records describe Aeromonas veronii Ichip_C_3-7.